MapMan bin: Protein homeostasis > ubiquitin-proteasome system > ubiquitin-fold protein deconjugation > ubiquitin deconjugation > UBP deubiquitinase activities > deubiquitinase (UBP6-7)
Species: Amborella trichopoda
Database: MapMan bin assignment (PLAZA 5.0)
Identifier: 19.2.3.1.1.4
Parent bin: Protein homeostasis > ubiquitin-proteasome system > ubiquitin-fold protein deconjugation > ubiquitin deconjugation > UBP deubiquitinase activities

Genes assigned to this bin (1):
- ATR0789G134
